Organism: Fragaria vesca
Source: MapMan bin assignment (PLAZA 5.0)

Genes assigned to this bin (1):
- FvH4_2g30820

MapMan bin: Multi-process regulation > G-protein-dependent signalling > G-protein coupled receptor (GPCR)
Identifier: 27.9.1
Parent bin: Multi-process regulation > G-protein-dependent signalling
